A KEGG organism pathway
Organism: Pseudomonas fulva (Prokaryotes > Bacteria > other Gammaproteobacteria > Pseudomonas)
Genes are placed on KEGG's reference pathway by orthology. The organism may not use every step.

## Reaction sequence 1
1) GTP => Formamidopyrimidine nucleoside triphosphate. GTP + H2O <=> Formamidopyrimidine nucleoside triphosphate (R00428, EC 3.5.4.16). Catalysed by GTP cyclohydrolase IA: Psefu_2056, Psefu_1346; GTP cyclohydrolase IB: Psefu_0100.
2) Formamidopyrimidine nucleoside triphosphate => 2,5-Diaminopyrimidine nucleoside triphosphate. Formamidopyrimidine nucleoside triphosphate + H2O <=> 2,5-Diaminopyrimidine nucleoside triphosphate + Formate (R05046, EC 3.5.4.16). Catalysed by GTP cyclohydrolase IA: Psefu_2056, Psefu_1346; GTP cyclohydrolase IB: Psefu_0100.
3) 2,5-Diaminopyrimidine nucleoside triphosphate <=> 2,5-Diamino-6-(5'-triphosphoryl-3',4'-trihydroxy-2'-oxopentyl)-amino-4-oxopyrimidine (R05048, EC 3.5.4.16). Catalysed by GTP cyclohydrolase IA: Psefu_2056, Psefu_1346; GTP cyclohydrolase IB: Psefu_0100.
4) 2,5-Diamino-6-(5'-triphosphoryl-3',4'-trihydroxy-2'-oxopentyl)-amino-4-oxopyrimidine => 7,8-Dihydroneopterin 3'-triphosphate. 7,8-Dihydroneopterin 3'-triphosphate + H2O <=> 2,5-Diamino-6-(5'-triphosphoryl-3',4'-trihydroxy-2'-oxopentyl)-amino-4-oxopyrimidine (R04639, EC 3.5.4.16). Catalysed by GTP cyclohydrolase IA: Psefu_2056, Psefu_1346; GTP cyclohydrolase IB: Psefu_0100.
5) 7,8-Dihydroneopterin 3'-triphosphate => 6-Carboxy-5,6,7,8-tetrahydropterin. 7,8-Dihydroneopterin 3'-triphosphate + H2O <=> 6-Carboxy-5,6,7,8-tetrahydropterin + Acetaldehyde + Triphosphate (R09959, EC 4.1.2.50). Catalysed by 6-pyruvoyltetrahydropterin/6-carboxytetrahydropterin synthase: Psefu_2604.
6) 6-Carboxy-5,6,7,8-tetrahydropterin => 7-Carboxy-7-carbaguanine. 6-Carboxy-5,6,7,8-tetrahydropterin <=> 7-Carboxy-7-carbaguanine + Ammonia (R10002, EC 4.3.99.3). Catalysed by 7-carboxy-7-deazaguanine synthase: Psefu_1537.
7) 7-Carboxy-7-carbaguanine => 7-Cyano-7-carbaguanine. 2 ATP + Ammonia + 7-Carboxy-7-carbaguanine <=> 2 AMP + 2 Diphosphate + 7-Cyano-7-carbaguanine (R09978, EC 6.3.4.20). Catalysed by 7-cyano-7-deazaguanine synthase: Psefu_1538.
8) 7-Cyano-7-carbaguanine => 7-Aminomethyl-7-carbaguanine. 7-Aminomethyl-7-carbaguanine + 2 NADP+ <=> 7-Cyano-7-carbaguanine + 2 NADPH + 2 H+ (R07605, EC 1.7.1.13). Catalysed by 7-cyano-7-deazaguanine reductase: Psefu_2106.

## Reaction sequence 2
1) GTP => (8S)-3',8-Cyclo-7,8-dihydroguanosine 5'-triphosphate. GTP + S-Adenosyl-L-methionine + Reduced acceptor <=> (8S)-3',8-Cyclo-7,8-dihydroguanosine 5'-triphosphate + 5'-Deoxyadenosine + L-Methionine + Acceptor (R09394, EC 4.1.99.22). Catalysed by GTP 3',8-cyclase: Psefu_2631.
2) (8S)-3',8-Cyclo-7,8-dihydroguanosine 5'-triphosphate => Precursor Z. (8S)-3',8-Cyclo-7,8-dihydroguanosine 5'-triphosphate + H2O <=> Precursor Z + Diphosphate (R11372, EC 4.6.1.17). Catalysed by cyclic pyranopterin monophosphate synthase: Psefu_1034.
3) Precursor Z => Molybdopterin. Precursor Z + 2 Thiocarboxy-[sulfur-carrier protein] <=> Molybdopterin + 2 Sulfur-carrier protein (R09395, EC 2.8.1.12). Catalysed by molybdopterin synthase catalytic subunit: Psefu_1036.
4) Molybdopterin => Adenylated molybdopterin. ATP + Molybdopterin <=> Diphosphate + Adenylated molybdopterin (R09726, EC 2.7.7.75). Catalysed by molybdopterin adenylyltransferase: Psefu_2928.
5) Adenylated molybdopterin => Molybdoenzyme molybdenum cofactor. Adenylated molybdopterin + Molybdate <=> Molybdoenzyme molybdenum cofactor + AMP + H2O (R09735, EC 2.10.1.1). Catalysed by molybdopterin molybdotransferase: Psefu_2927.

## Reaction sequence 3 (genes listed for only part of it)
1) GTP => Formamidopyrimidine nucleoside triphosphate. Reaction R00428 (Psefu_2056, Psefu_1346, Psefu_0100), as in step 1 of reaction sequence 1.
2) Formamidopyrimidine nucleoside triphosphate => 2,5-Diaminopyrimidine nucleoside triphosphate. Reaction R05046 (Psefu_2056, Psefu_1346, Psefu_0100), as in step 2 of reaction sequence 1.
3) 2,5-Diaminopyrimidine nucleoside triphosphate => 2,5-Diamino-6-(5'-triphosphoryl-3',4'-trihydroxy-2'-oxopentyl)-amino-4-oxopyrimidine. Reaction R05048 (Psefu_2056, Psefu_1346, Psefu_0100), as in step 3 of reaction sequence 1.
4) 2,5-Diamino-6-(5'-triphosphoryl-3',4'-trihydroxy-2'-oxopentyl)-amino-4-oxopyrimidine => 7,8-Dihydroneopterin 3'-triphosphate. Reaction R04639 (Psefu_2056, Psefu_1346, Psefu_0100), as in step 4 of reaction sequence 1.
5) 7,8-Dihydroneopterin 3'-triphosphate => Dihydroneopterin phosphate. Reaction R04638. No gene is listed for this step.
6) Dihydroneopterin phosphate => 7,8-Dihydroneopterin. Reaction R04621. No gene is listed for this step.
7) 7,8-Dihydroneopterin => 6-(Hydroxymethyl)-7,8-dihydropterin. 7,8-Dihydroneopterin <=> Glycolaldehyde + 6-(Hydroxymethyl)-7,8-dihydropterin (R03504, EC 4.1.2.25). Catalysed by 7,8-dihydroneopterin aldolase/epimerase/oxygenase: Psefu_3955.
8) 6-(Hydroxymethyl)-7,8-dihydropterin => 6-Hydroxymethyl-7,8-dihydropterin diphosphate. ATP + 6-(Hydroxymethyl)-7,8-dihydropterin <=> AMP + 6-Hydroxymethyl-7,8-dihydropterin diphosphate (R03503, EC 2.7.6.3). Catalysed by 2-amino-4-hydroxy-6-hydroxymethyldihydropteridine diphosphokinase: Psefu_0956, Psefu_3954.
9) From the product of step 7: 6-(Hydroxymethyl)-7,8-dihydropterin => Dihydropteroate. 6-(Hydroxymethyl)-7,8-dihydropterin + 4-Aminobenzoate <=> Dihydropteroate + H2O (R03066, EC 2.5.1.15). Catalysed by dihydropteroate synthase: Psefu_3591.
10) From the product of step 8: 6-Hydroxymethyl-7,8-dihydropterin diphosphate => Dihydropteroate. 6-Hydroxymethyl-7,8-dihydropterin diphosphate + 4-Aminobenzoate <=> Diphosphate + Dihydropteroate (R03067, EC 2.5.1.15). Catalysed by dihydropteroate synthase: Psefu_3591.
11) Dihydropteroate => Dihydrofolate. ATP + Dihydropteroate + L-Glutamate <=> ADP + Orthophosphate + Dihydrofolate (R02237, EC 6.3.2.12, 6.3.2.17). Catalysed by dihydrofolate synthase / folylpolyglutamate synthase: Psefu_3066.
12) Dihydrofolate <=> Tetrahydrofolate. Tetrahydrofolate + NAD+ <=> Dihydrofolate + NADH + H+ (R00936, EC 1.5.1.3). Catalysed by dihydrofolate reductase: Psefu_4265; dihydromonapterin reductase / dihydrofolate reductase: Psefu_1347. Alternatively: Tetrahydrofolate + NADP+ <=> Dihydrofolate + NADPH + H+ (R00939, EC 1.5.1.3). Catalysed by dihydrofolate reductase: Psefu_4265; dihydromonapterin reductase / dihydrofolate reductase: Psefu_1347.

## Further reactions
- GTP => 2,5-Diamino-6-(5-phospho-D-ribosylamino)pyrimidin-4(3H)-one. GTP + 4 H2O <=> Formate + 2,5-Diamino-6-(5-phospho-D-ribosylamino)pyrimidin-4(3H)-one + 2 Orthophosphate (R00425, EC 3.5.4.25). Catalysed by GTP cyclohydrolase II: Psefu_3777; 3,4-dihydroxy 2-butanone 4-phosphate synthase / GTP cyclohydrolase II: Psefu_0084, Psefu_0688.
- 7,8-Dihydroneopterin 3'-triphosphate => 6-Pyruvoyltetrahydropterin. 7,8-Dihydroneopterin 3'-triphosphate <=> 6-Pyruvoyltetrahydropterin + Triphosphate (R04286, EC 4.2.3.12). Catalysed by 6-pyruvoyltetrahydropterin/6-carboxytetrahydropterin synthase: Psefu_2604.
- 7,8-Dihydroneopterin 3'-triphosphate <=> 7,8-Dihydromonapterin 3'-triphosphate (R11082, EC 5.1.99.7). Catalysed by D-erythro-7,8-dihydroneopterin triphosphate epimerase: Psefu_1345.
- 7,8-Dihydroneopterin => 7,8-Dihydroxanthopterin. 7,8-Dihydroneopterin + Oxygen <=> 7,8-Dihydroxanthopterin + Formate + Glycolaldehyde (R11037, EC 1.13.11.81). Catalysed by 7,8-dihydroneopterin aldolase/epimerase/oxygenase: Psefu_3955.
- 7,8-Dihydroneopterin <=> 7,8-Dihydromonapterin (R11073, EC 5.1.99.8). Catalysed by 7,8-dihydroneopterin aldolase/epimerase/oxygenase: Psefu_3955.
- 7,8-Dihydromonapterin => 5,6,7,8-Tetrahydromonapterin. 5,6,7,8-Tetrahydromonapterin + NADP+ <=> 7,8-Dihydromonapterin + NADPH + H+ (R11019, EC 1.5.1.50). Catalysed by dihydromonapterin reductase / dihydrofolate reductase: Psefu_1347.
- Dihydrofolate <=> Folate. Dihydrofolate + NAD+ <=> Folate + NADH + H+ (R02235, EC 1.5.1.3). Catalysed by dihydrofolate reductase: Psefu_4265.
- Folate => Tetrahydrofolate. Tetrahydrofolate + 2 NAD+ <=> Folate + 2 NADH + 2 H+ (R00937, EC 1.5.1.3). Catalysed by dihydrofolate reductase: Psefu_4265.
- Tetrahydrofolate <=> THF-L-glutamate. ATP + Tetrahydrofolate + L-Glutamate <=> ADP + Orthophosphate + THF-L-glutamate (R00942, EC 6.3.2.17). Catalysed by dihydrofolate synthase / folylpolyglutamate synthase: Psefu_3066.
- Folate => Tetrahydrofolate. Tetrahydrofolate + 2 NADP+ <=> Folate + 2 NADPH + 2 H+ (R00940, EC 1.5.1.3). Catalysed by dihydrofolate reductase: Psefu_4265.
- Dihydrofolate <=> Folate. Dihydrofolate + NADP+ <=> Folate + NADPH + H+ (R02236, EC 1.5.1.3). Catalysed by dihydrofolate reductase: Psefu_4265.
- Tetrahydrobiopterin => 4a-Hydroxytetrahydrobiopterin. L-Phenylalanine + Tetrahydrobiopterin + Oxygen <=> L-Tyrosine + 4a-Hydroxytetrahydrobiopterin (R07211, EC 1.14.16.1). Catalysed by phenylalanine-4-hydroxylase: Psefu_2666.
- 4a-Hydroxytetrahydrobiopterin => Dihydrobiopterin. 4a-Hydroxytetrahydrobiopterin <=> Dihydrobiopterin + H2O (R04734, EC 4.2.1.96). Catalysed by 4a-hydroxytetrahydrobiopterin dehydratase: Psefu_2667.
- 7,8-Dihydrobiopterin => Tetrahydrobiopterin. Tetrahydrobiopterin + NADP+ <=> 7,8-Dihydrobiopterin + NADPH + H+ (R11765, EC 1.5.1.3). Catalysed by dihydrofolate reductase: Psefu_4265.
- Molybdoenzyme molybdenum cofactor => Guanylyl molybdenum cofactor. Molybdoenzyme molybdenum cofactor + GTP <=> Guanylyl molybdenum cofactor + Diphosphate (R11581, EC 2.7.7.77). Catalysed by molybdenum cofactor guanylyltransferase: Psefu_2929.
- Molybdoenzyme molybdenum cofactor => Cytidylyl molybdenum cofactor. Molybdoenzyme molybdenum cofactor + CTP <=> Cytidylyl molybdenum cofactor + Diphosphate (R11582, EC 2.7.7.76). Catalysed by molybdenum cofactor cytidylyltransferase: Psefu_3488.
- Chorismate => 4-Amino-4-deoxychorismate. Chorismate + L-Glutamine <=> 4-Amino-4-deoxychorismate + L-Glutamate (R01716, EC 2.6.1.85). Catalysed by para-aminobenzoate synthetase component I: Psefu_2698.
- 4-Amino-4-deoxychorismate => 4-Aminobenzoate. 4-Amino-4-deoxychorismate <=> 4-Aminobenzoate + Pyruvate (R05553, EC 4.1.3.38). Catalysed by 4-amino-4-deoxychorismate lyase: Psefu_2726.
- THF-polyglutamate <=> THF-polyglutamate. ATP + THF-polyglutamate(n) + L-Glutamate <=> ADP + Orthophosphate + THF-polyglutamate(n+1) (R04241, EC 6.3.2.17). Catalysed by dihydrofolate synthase / folylpolyglutamate synthase: Psefu_3066.

## Compounds on the reference map, across all species
GTP; Tetrahydrofolate; 5-Phospho-alpha-D-ribose 1-diphosphate; 4-Hydroxybenzoate; Chorismate; Glycolaldehyde; Dihydrobiopterin; Tetrahydrobiopterin; Dihydrofolate; Folate; 4-Aminobenzoate; Sepiapterin; Dihydropteroate; 5,6,7,8-Tetrahydromethanopterin; 6-(Hydroxymethyl)-7,8-dihydropterin; 2,5-Diamino-6-(5-phospho-D-ribosylamino)pyrimidin-4(3H)-one; Pyrimidodiazepine; 7,8-Dihydrobiopterin; THF-polyglutamate; 6-Pyruvoyltetrahydropterin; 6-Lactoyl-5,6,7,8-tetrahydropterin; 6-Hydroxymethyl-7,8-dihydropterin diphosphate; 7,8-Dihydroneopterin; 7,8-Dihydroneopterin 3'-triphosphate; Formamidopyrimidine nucleoside triphosphate; 2,5-Diaminopyrimidine nucleoside triphosphate; Molybdopterin; Dihydroneopterin phosphate; Neopterin; 7,8-Dihydromethanopterin; 2,5-Diamino-6-(5'-triphosphoryl-3',4'-trihydroxy-2'-oxopentyl)-amino-4-oxopyrimidine; Biopterin; THF-L-glutamate; 4-Amino-4-deoxychorismate; 4a-Hydroxytetrahydrobiopterin; 7-Cyano-7-carbaguanine; 7-Aminomethyl-7-carbaguanine; Molybdoenzyme molybdenum cofactor; Precursor Z; Tetrahydrosarcinapterin; Adenylated molybdopterin; Guanylyl molybdenum cofactor; 6-Carboxy-5,6,7,8-tetrahydropterin; 7-Carboxy-7-carbaguanine; L-threo-Tetrahydrobiopterin; 4-(beta-D-Ribofuranosyl)aniline 5'-phosphate; N-[(7,8-Dihydropterin-6-yl)methyl]-4-(beta-D-ribofuranosyl)aniline 5'-phosphate; 7,8-Dihydroneopterin 2'-phosphate; 7,8-Dihydroneopterin 2',3'-cyclic phosphate; 5,6,7,8-Tetrahydromonapterin; 7,8-Dihydromonapterin; 7,8-Dihydroxanthopterin; 7,8-Dihydromonapterin 3'-triphosphate; 4-(beta-D-Ribofuranosyl)phenol 5'-phosphate; (8S)-3',8-Cyclo-7,8-dihydroguanosine 5'-triphosphate; Cytidylyl molybdenum cofactor; Thio-molybdenum cofactor; 6-(1'-Hydroxy-2'-oxopropyl)-tetrahydropterin

Name of this pathway: Folate biosynthesis - Pseudomonas fulva
KEGG pathway pfv00790
Class: Metabolism > Metabolism of cofactors and vitamins

## Modules complete in this genome
- Molybdenum cofactor biosynthesis, GTP => molybdenum cofactor (M00880)
- PreQ1 biosynthesis, GTP => 7-Aminomethyl-7-deazaguanine (M00988)

## Related pathways
- Purine metabolism; Benzoate degradation; Phenylalanine, tyrosine and tryptophan biosynthesis; One carbon pool by folate; Methane metabolism
